A KEGG organism pathway
Organism: Paraburkholderia phytofirmans PsJN (Prokaryotes > Bacteria > Betaproteobacteria > Paraburkholderia)
The steps and any description are KEGG's general ones. This genome's genes are matched to them by orthology.

Reactions
* 1D-myo-Inositol 3-phosphate => myo-Inositol. 1D-myo-Inositol 3-phosphate + H2O <=> myo-Inositol + Orthophosphate (R01187, EC 3.1.3.25). Catalysed by myo-inositol-1(or 4)-monophosphatase: Bphyt_2518.
* 1-Phosphatidyl-D-myo-inositol => Inositol 1-phosphate. 1-Phosphatidyl-D-myo-inositol + H2O <=> Inositol 1-phosphate + 1,2-Diacyl-sn-glycerol (R03332, EC 3.1.4.3). Catalysed by phospholipase C: Bphyt_2708, Bphyt_7094, Bphyt_4267, Bphyt_5185, Bphyt_5961, Bphyt_5018.
* Inositol 1-phosphate => myo-Inositol. Inositol 1-phosphate + H2O <=> myo-Inositol + Orthophosphate (R01185, EC 3.1.3.25). Catalysed by myo-inositol-1(or 4)-monophosphatase: Bphyt_2518.
* myo-Inositol <=> 2,4,6/3,5-Pentahydroxycyclohexanone. myo-Inositol + NAD+ <=> 2,4,6/3,5-Pentahydroxycyclohexanone + NADH + H+ (R01183, EC 1.1.1.18). Catalysed by myo-inositol 2-dehydrogenase / D-chiro-inositol 1-dehydrogenase: Bphyt_2804, Bphyt_2803.
* 2,4,6/3,5-Pentahydroxycyclohexanone <=> 3D-3,5/4-Trihydroxycyclohexane-1,2-dione. 2,4,6/3,5-Pentahydroxycyclohexanone <=> 3D-3,5/4-Trihydroxycyclohexane-1,2-dione + H2O (R02782, EC 4.2.1.44). Catalysed by inosose dehydratase: Bphyt_2811.
* 3D-3,5/4-Trihydroxycyclohexane-1,2-dione => 5-Deoxy-D-glucuronate. 3D-3,5/4-Trihydroxycyclohexane-1,2-dione + H2O <=> 5-Deoxy-D-glucuronate (R08603, EC 3.7.1.22). Catalysed by 3D-(3,5/4)-trihydroxycyclohexane-1,2-dione acylhydrolase (decyclizing): Bphyt_2810.
* 5-Deoxy-D-glucuronate <=> 2-Deoxy-5-keto-D-gluconic acid (R08503, EC 5.3.1.30). Catalysed by 5-deoxy-glucuronate isomerase: Bphyt_5746, Bphyt_2812.
* 2-Deoxy-5-keto-D-gluconic acid => 2-Deoxy-5-keto-D-gluconic acid 6-phosphate. 2-Deoxy-5-keto-D-gluconic acid + ATP <=> 2-Deoxy-5-keto-D-gluconic acid 6-phosphate + ADP (R05661, EC 2.7.1.92). Catalysed by 5-dehydro-2-deoxygluconokinase: Bphyt_2809.
* 3-Oxopropanoate => Acetyl-CoA. 3-Oxopropanoate + CoA + NAD+ <=> Acetyl-CoA + CO2 + NADH + H+ (R00705, EC 1.2.1.18, 1.2.1.27). Catalysed by malonate-semialdehyde dehydrogenase (acetylating) / methylmalonate-semialdehyde dehydrogenase: Bphyt_5648, Bphyt_3917, Bphyt_5814, Bphyt_4249, Bphyt_5671.
* 3-Oxopropanoate => Acetyl-CoA. 3-Oxopropanoate + CoA + NADP+ <=> Acetyl-CoA + CO2 + NADPH + H+ (R00706, EC 1.2.1.18). Catalysed by malonate-semialdehyde dehydrogenase (acetylating) / methylmalonate-semialdehyde dehydrogenase: Bphyt_5648, Bphyt_3917, Bphyt_5814, Bphyt_4249, Bphyt_5671.
* Glycerone phosphate => D-Glyceraldehyde 3-phosphate. D-Glyceraldehyde 3-phosphate <=> Glycerone phosphate (R01015, EC 5.3.1.1). Catalysed by triosephosphate isomerase (TIM): Bphyt_1341.
* myo-Inositol 4-phosphate => myo-Inositol. myo-Inositol 4-phosphate + H2O <=> myo-Inositol + Orthophosphate (R01186, EC 3.1.3.25). Catalysed by myo-inositol-1(or 4)-monophosphatase: Bphyt_2518.
* 1D-chiro-Inositol <=> 1-Keto-D-chiro-inositol. 1D-chiro-Inositol + NAD+ <=> 1-Keto-D-chiro-inositol + NADH + H+ (R09951, EC 1.1.1.369). Catalysed by myo-inositol 2-dehydrogenase / D-chiro-inositol 1-dehydrogenase: Bphyt_2804, Bphyt_2803.
* scyllo-Inositol <=> 2,4,6/3,5-Pentahydroxycyclohexanone. scyllo-Inositol + NADP+ <=> 2,4,6/3,5-Pentahydroxycyclohexanone + NADPH + H+ (R09954, EC 1.1.1.-). Catalysed by scyllo-inositol 2-dehydrogenase (NADP+): Bphyt_1726.

Compounds on the reference map, across all species
Acetyl-CoA; D-Glucose 6-phosphate; Glycerone phosphate; D-Glyceraldehyde 3-phosphate; myo-Inositol; D-Glucuronate; 3-Oxopropanoate; D-Tagaturonate; 1,2-Diacyl-sn-glycerol; 2,4,6/3,5-Pentahydroxycyclohexanone; Inositol 1-phosphate; 1-Phosphatidyl-D-myo-inositol; Phytic acid; 1D-myo-Inositol 1,4-bisphosphate; 1D-myo-Inositol 1,3,4-trisphosphate; D-myo-Inositol 1,4,5-trisphosphate; 1D-myo-Inositol 1,3,4,5-tetrakisphosphate; 1-Phosphatidyl-1D-myo-inositol 4-phosphate; 1D-myo-Inositol 1,3,4,5,6-pentakisphosphate; myo-Inositol 4-phosphate; D-Bornesitol; L-Bornesitol; 1D-myo-Inositol 3-phosphate; D-myo-Inositol 1,3-bisphosphate; D-myo-Inositol 3,4-bisphosphate; 3D-3,5/4-Trihydroxycyclohexane-1,2-dione; 1D-myo-Inositol 1,3,4,6-tetrakisphosphate; 1D-myo-Inositol 3,4,5,6-tetrakisphosphate; 1-Phosphatidyl-1D-myo-inositol 3-phosphate; D-myo-Inositol 1,2,4,5,6-pentakisphosphate; Inositol 1,2,3,5,6-pentakisphosphate; 1-Phosphatidyl-D-myo-inositol 4,5-bisphosphate; Phosphatidylinositol-3,4,5-trisphosphate; scyllo-Inositol; 2-Deoxy-5-keto-D-gluconic acid; 2-Deoxy-5-keto-D-gluconic acid 6-phosphate; 1-Phosphatidyl-1D-myo-inositol 3,4-bisphosphate; 1D-myo-Inositol 1,4,5,6-tetrakisphosphate; 1-Phosphatidyl-1D-myo-inositol 3,5-bisphosphate; 1-Phosphatidyl-1D-myo-inositol 5-phosphate; 5-Deoxy-D-glucuronate; CDP-1L-myo-inositol; Bis(1L-myo-inositol)-3,1'-phosphate 1-phosphate; 1D-chiro-Inositol; 1-Keto-D-chiro-inositol; 3-Dehydro-scyllo-inosose; 5-Dehydro-L-gluconate

The pathway described above: Inositol phosphate metabolism - Paraburkholderia phytofirmans PsJN
KEGG pathway bpy00562
Class: Metabolism > Carbohydrate metabolism

Related pathways
* Glycolysis / Gluconeogenesis; Citrate cycle (TCA cycle); Pentose and glucuronate interconversions; Glycerophospholipid metabolism
